Galactose metabolism in Streptococcus pneumoniae TIGR4

Class: Carbohydrate metabolism. Proteins placed by automatic annotation (unreviewed entries).

Member: UDP-glucose 4-epimerase (EC 5.1.3.2). Genes: galE-1 (SP_1607, A0A0H2UQY4), galE-2 (SP_1828, A0A0H2URG4), SP_1867 (A0A0H2URK0)
  UDP-alpha-D-glucose = UDP-alpha-D-galactose [RHEA:22168]
